Salmonella enterica subsp. enterica serovar Heidelberg str. B182

Carbohydrate-active enzymes of this genome, by CAZy family (locus or protein name [GenBank protein]).
Taxonomy ID: 1160717
Lineage: cellular organisms; Bacteria; Pseudomonadati; Pseudomonadota; Gammaproteobacteria; Enterobacterales; Enterobacteriaceae; Salmonella; Salmonella enterica; Salmonella enterica subsp. enterica; Salmonella enterica subsp. enterica serovar Heidelberg
Glycoside Hydrolases (GH) in 49 proteins; GlycosylTransferases (GT) in 43 proteins; Carbohydrate Esterases (CE) in 3 proteins; Carbohydrate-Binding Modules (CBM) in 12 proteins

GH1 (2): SU5_03552 [AFH46878.1]; SU5_04252 [AFH47570.1]
GH3 (2): SU5_01835 [AFH45197.1]; SU5_02759 [AFH46104.1]
GH4 (2): SU5_01935 [AFH45295.1]; SU5_0373 [AFH43750.1]
GH8 (1): SU5_04091 [AFH47411.1]
GH13 (4): SU5_04141 [AFH47461.1]; SU5_0502 [AFH43877.1]; SU5_02172 [AFH45531.1]; SU5_02567 [AFH45917.1]
GH18+CBM5 (1): SU5_0655 [AFH44028.1]
GH19+CBM73 (1): SU5_0882 [AFH44251.1]
GH23 (6): SU5_03611 [AFH46936.1]; SU5_0293 [AFH43670.1]; SU5_03163 [AFH46497.1]; SU5_0621 [AFH43995.1]; SU5_02403 [AFH45756.1]; SU5_03358 [AFH46689.1]
GH23+CBM50+CBM50 (1): SU5_0903 [AFH44272.1]
GH24 (3): SU5_04079 (fragment) [AFH47399.1]; SU5_0995 [AFH44364.1]; SU5_01661 [AFH45023.1]
GH31 (3): SU5_04226 [AFH47544.1]; SU5_0114 [AFH43496.1]; SU5_0678 [AFH44049.1]
GH33 (1): SU5_01874 [AFH45236.1]
GH37 (2): SU5_04077 [AFH47397.1]; SU5_02400 [AFH45753.1]
GH43 (1): SU5_0783 [AFH44154.1]
GH73 (2): SU5_01809 [AFH45171.1]; SU5_04140 [AFH47460.1]
GH77 (1): SU5_03989 [AFH47311.1]
GH90 (1): SU5_01016 [AFH44385.1]
GH102 (1): SU5_03478 [AFH46804.1]
GH103 (1): SU5_03312 [AFH46643.1]
GH105 (1): SU5_02522 [AFH45874.1]
GH108 (1): SU5_0653 [AFH44026.1]
GH127 (1): SU5_04156 [AFH47475.1]
GH186 (2): SU5_01778 [AFH45140.1]; SU5_02234 [AFH45592.1]
GHnc (3): SU5_p0020 [AFH47690.1]; SU5_04277 (partial) [AFH47595.1]; SU5_01825 [AFH45187.1]
GT1 (1): SU5_03260 [AFH46591.1]
GT2 (13): SU5_01018 [AFH44387.1]; SU5_02709 [AFH46055.1]; SU5_01248 [AFH44615.1]; SU5_01401 [AFH44764.1]; SU5_01779 [AFH45141.1]; SU5_02893 [AFH46234.1]; SU5_0279 [AFH43656.1]; SU5_04093 [AFH47413.1]; SU5_02679 [AFH46029.1]; SU5_02705 [AFH46052.1]; SU5_04184 [AFH47503.1]; SU5_02681 [AFH46030.1]; SU5_01405 [AFH44768.1]
GT4 (5): SU5_04199 [AFH47517.1]; SU5_01402 [AFH44765.1]; SU5_04191 [AFH47510.1]; SU5_02707 [AFH46053.1]; SU5_02694 [AFH46042.1]
GT5 (1): SU5_04010 [AFH47332.1]
GT8 (2): SU5_04194 [AFH47513.1]; SU5_04195 [AFH47514.1]
GT9 (3): SU5_04189 [AFH47508.1]; SU5_04200 [AFH47518.1]; SU5_04188 [AFH47507.1]
GT19 (1): SU5_0878 [AFH44247.1]
GT20 (1): SU5_02538 [AFH45890.1]
GT26 (1): SU5_045 [AFH43427.1]
GT28 (1): SU5_0762 [AFH44133.1]
GT30 (1): SU5_04201 [AFH47519.1]
GT35 (2): SU5_04009 [AFH47331.1]; SU5_03990 [AFH47312.1]
GT51 (4): SU5_03811 [AFH47134.1]; SU5_03128 [AFH46462.1]; SU5_03969 [AFH47291.1]; SU5_0839 [AFH44209.1]
GT56 (1): SU5_043 [AFH43425.1]
GT73 (1): SU5_04192 [AFH47511.1]
GT119 (2): SU5_0761 [AFH44132.1]; SU5_01329 [AFH44693.1]
GT120 (1): SU5_044 [AFH43426.1]
GT121 (1): SU5_04190 [AFH47509.1]
GTnc (1): SU5_01406 [AFH44769.1]
CE8 (1): SU5_01458 [AFH44821.1]
CE9 (1): SU5_01367 [AFH44731.1]
CE11 (1): SU5_0768 [AFH44139.1]
CBM34+GH13 (1): SU5_01093 [AFH44460.1]
CBM48+GH13 (4): SU5_02173 [AFH45532.1]; SU5_02171 [AFH45530.1]; SU5_04013 [AFH47335.1]; SU5_04012 [AFH47334.1]
CBM50 (4): SU5_02501 [AFH45853.1]; SU5_03539 [AFH46865.1]; SU5_03280 [AFH46611.1]; SU5_03406 [AFH46732.1]